Pyrimidine biosynthesis in Candidatus Uhrbacteria bacterium

Genome GCA_016699205.1 (Other_Bacteria); 5 of 10 orthologous groups present.

- PyrD, Dihydroorotate dehydrogenase (COG0167; EC 1.3.5.2): IPH19_04035 (QQR60551.1, 371 aa)
- PyrE, Orotate phosphoribosyltransferase (COG0461; EC 2.4.2.10): IPH19_02645 (QQR61328.1, 216 aa)
- Adk, Adenylate kinase (COG0563; EC 2.7.4.3): IPH19_04590 (QQR60653.1, 216 aa)
- Ndk, Nucleoside diphosphate kinase (COG0105; EC 2.7.4.6): IPH19_02615 (QQR61323.1, 196 aa)
- PyrG, CTP synthase (UTP-ammonia lyase) (COG0504; EC 6.3.4.2): IPH19_00150 (QQR60874.1, 545 aa)
Not found in this genome: PyrB (COG0540), PyrC (COG0418), AllB (COG0044), PyrF (COG0284), PyrH (COG0528)
